Beta-carotene biosynthesis in Lachnellula hyalina

Class: Carotenoid biosynthesis. Proteins placed by automatic annotation (unreviewed entries).

Member: lycopene beta-cyclase (EC 5.5.1.19); 15-cis-phytoene synthase (EC 2.5.1.32). Genes: LHYA1_G001547 (A0A8H8RA18)
  all-trans-lycopene = gamma-carotene [RHEA:32219]
  gamma-carotene = all-trans-beta-carotene [RHEA:32239]
  2 (2E,6E,10E)-geranylgeranyl diphosphate = 15-cis-phytoene + 2 diphosphate [RHEA:34475]
